Hopanoid biosynthesis in Acidiphilium rubrum

Class: Secondary metabolite biosynthesis. Proteins placed by automatic annotation (unreviewed entries).

Other members. Genes: SAMN05421828_12214 (A0A8G2CML4)
